Organism: Candidatus Desulfofervidus auxilii. Proteins placed by automatic annotation (unreviewed entries).

Sub-pathway: L-cysteine from L-serine
Step 2 of 2: cysteine synthase (EC 2.5.1.47). Genes: cysS (HS1_000312, A0A7U4QIS1)
  O-acetyl-L-serine + hydrogen sulfide = L-cysteine + acetate [RHEA:14829]

Pathway: L-cysteine biosynthesis (amino-acid biosynthesis) in Candidatus Desulfofervidus auxilii.
